Sulfoquinovose metabolism - Citrobacter enshiensis
KEGG pathway cens00566
Organism: Citrobacter enshiensis (Prokaryotes > Bacteria > Enterobacteria > Citrobacter)
The steps and any description are KEGG's general ones. This genome's genes are matched to them by orthology.

[Sulfoquinovose degradation, sulfoglycolytic Embden-Meyerhof pathway, beta-sulfoquinovose => (S)-DHPS (module M01049, partly present)]
1) 6-Sulfo-beta-D-quinovose => 6-Deoxy-6-sulfo-D-fructose. Reaction R10765. No gene is listed for this step.
2) 6-Deoxy-6-sulfo-D-fructose => 6-Deoxy-6-sulfo-D-fructose 1-phosphate. ATP + 6-Deoxy-6-sulfo-D-fructose <=> ADP + 6-Deoxy-6-sulfo-D-fructose 1-phosphate (R10970, EC 2.7.1.184). Catalysed by sulfofructose kinase: P2W74_22620.
3) 6-Deoxy-6-sulfo-D-fructose 1-phosphate => (2S)-3-Sulfolactaldehyde. 6-Deoxy-6-sulfo-D-fructose 1-phosphate <=> Glycerone phosphate + (2S)-3-Sulfolactaldehyde (R10760, EC 4.1.2.57). Catalysed by sulfofructosephosphate aldolase: P2W74_22610.
4) (2S)-3-Sulfolactaldehyde => (2S)-2,3-Dihydroxypropane-1-sulfonate. (2S)-2,3-Dihydroxypropane-1-sulfonate + NAD+ <=> (2S)-3-Sulfolactaldehyde + NADH + H+ (R10719, EC 1.1.1.373). Catalysed by 4-hydroxybutyrate dehydrogenase / sulfolactaldehyde 3-reductase: yihU (P2W74_22615).

[Further reactions]
(2R)-3-Sulfolactate <=> 3-Sulfopyruvate. (2R)-3-Sulfolactate + NAD+ <=> 3-Sulfopyruvate + NADH + H+ (R07136, EC 1.1.1.37). Catalysed by malate dehydrogenase: mdh (P2W74_02225).
